Organism: Ferrimonas marina. Proteins placed by automatic annotation (unreviewed entries).

Sub-pathway: 7,8-dihydroneopterin triphosphate from GTP
Step 1 of 1: GTP cyclohydrolase I (EC 3.5.4.16). Genes: folE (SAMN02745129_1233, A0A1M5NZ68), folE2 (SAMN02745129_0224, A0A1M5ZFJ5)
  GTP + H2O = 7,8-dihydroneopterin 3'-triphosphate + formate + H(+) [RHEA:17473]

Pathway: 7,8-dihydroneopterin triphosphate biosynthesis (cofactor biosynthesis) in Ferrimonas marina.
